# Protein biosynthesis > mRNA quality control > NMD Nonsense-Mediated Decay > co-effector protein (UPF3)

Organism: Erigeron canadensis
Source: MapMan bin assignment (PLAZA 5.0)

Genes assigned to this bin (1):
- ECA236G4953

Identifier: 17.3.2.5
Parent bin: Protein biosynthesis > mRNA quality control > NMD Nonsense-Mediated Decay
